Lipid metabolism > glycerolipid biosynthesis > diacylglycerol > phosphatidate phosphatase (LPP-beta)
Trifolium pratense, MapMan bin assignment (PLAZA 5.0)

Identifier: 5.2.2.2
Parent bin: Lipid metabolism > glycerolipid biosynthesis > diacylglycerol

Genes assigned to this bin (1):
- TPR.G37688
